Fatty acid degradation - Nocardiopsis changdeensis
KEGG pathway ncg00071
Organism: Nocardiopsis changdeensis (Prokaryotes > Bacteria > Actinomycetota > Nocardiopsis)
Projected from a reference pathway through KEGG orthologs, so not all of it need apply to this organism.
Only part of this genome's gene assignments is listed here.
Class: Metabolism > Lipid metabolism

[beta-Oxidation (module M00087, partly present)]
(1) Palmitoyl-CoA => trans-Hexadec-2-enoyl-CoA. Palmitoyl-CoA + FAD <=> trans-Hexadec-2-enoyl-CoA + FADH2 (R01279, EC 1.3.3.6, 1.3.8.7, 1.3.8.8). Catalysed by acyl-CoA oxidase: KGD84_09090; acyl-CoA dehydrogenase: KGD84_08685, KGD84_10740, KGD84_14065; long-chain-acyl-CoA dehydrogenase: KGD84_03860.
(2) trans-Hexadec-2-enoyl-CoA <=> (S)-3-Hydroxyhexadecanoyl-CoA. (S)-3-Hydroxyhexadecanoyl-CoA <=> trans-Hexadec-2-enoyl-CoA + H2O (R04738, EC 4.2.1.17). Catalysed by enoyl-CoA hydratase: KGD84_26260.
(3) (S)-3-Hydroxyhexadecanoyl-CoA <=> 3-Oxopalmitoyl-CoA. Reaction R04737.
(4) 3-Oxopalmitoyl-CoA <=> Tetradecanoyl-CoA + Acetyl-CoA. Tetradecanoyl-CoA + Acetyl-CoA <=> CoA + 3-Oxopalmitoyl-CoA (R03991, EC 2.3.1.16). Catalysed by acetyl-CoA acyltransferase: KGD84_03875, KGD84_11215, KGD84_13135.
(5) Tetradecanoyl-CoA => trans-Tetradec-2-enoyl-CoA. Tetradecanoyl-CoA + FAD <=> trans-Tetradec-2-enoyl-CoA + FADH2 (R03990, EC 1.3.3.6, 1.3.8.7, 1.3.8.8). Catalysed by acyl-CoA oxidase: KGD84_09090; acyl-CoA dehydrogenase: KGD84_08685, KGD84_10740, KGD84_14065; long-chain-acyl-CoA dehydrogenase: KGD84_03860.
(6) trans-Tetradec-2-enoyl-CoA <=> (S)-3-Hydroxytetradecanoyl-CoA. (S)-3-Hydroxytetradecanoyl-CoA <=> trans-Tetradec-2-enoyl-CoA + H2O (R04740, EC 4.2.1.17). Catalysed by enoyl-CoA hydratase: KGD84_26260.
(7) (S)-3-Hydroxytetradecanoyl-CoA <=> 3-Oxotetradecanoyl-CoA. Reaction R04739.
(8) 3-Oxotetradecanoyl-CoA <=> Lauroyl-CoA + Acetyl-CoA. Lauroyl-CoA + Acetyl-CoA <=> CoA + 3-Oxotetradecanoyl-CoA (R03858, EC 2.3.1.16). Catalysed by acetyl-CoA acyltransferase: KGD84_03875, KGD84_11215, KGD84_13135.
(9) Lauroyl-CoA => 2-trans-Dodecenoyl-CoA. Lauroyl-CoA + FAD <=> 2-trans-Dodecenoyl-CoA + FADH2 (R03857, EC 1.3.3.6, 1.3.8.7, 1.3.8.8). Catalysed by acyl-CoA oxidase: KGD84_09090; acyl-CoA dehydrogenase: KGD84_08685, KGD84_10740, KGD84_14065; long-chain-acyl-CoA dehydrogenase: KGD84_03860.
(10) 2-trans-Dodecenoyl-CoA <=> (S)-3-Hydroxydodecanoyl-CoA. (S)-3-Hydroxydodecanoyl-CoA <=> 2-trans-Dodecenoyl-CoA + H2O (R04170, EC 4.2.1.17). Catalysed by enoyl-CoA hydratase: KGD84_26260.
(11) (S)-3-Hydroxydodecanoyl-CoA <=> 3-Oxododecanoyl-CoA. Reaction R04741.
(12) 3-Oxododecanoyl-CoA <=> Decanoyl-CoA + Acetyl-CoA. Decanoyl-CoA + Acetyl-CoA <=> CoA + 3-Oxododecanoyl-CoA (R04742, EC 2.3.1.16). Catalysed by acetyl-CoA acyltransferase: KGD84_03875, KGD84_11215, KGD84_13135.
(13) Decanoyl-CoA => trans-Dec-2-enoyl-CoA. Decanoyl-CoA + FAD <=> trans-Dec-2-enoyl-CoA + FADH2 (R04754, EC 1.3.3.6, 1.3.8.7, 1.3.8.8). Catalysed by acyl-CoA oxidase: KGD84_09090; acyl-CoA dehydrogenase: KGD84_08685, KGD84_10740, KGD84_14065; long-chain-acyl-CoA dehydrogenase: KGD84_03860.
(14) trans-Dec-2-enoyl-CoA <=> (S)-Hydroxydecanoyl-CoA. (S)-Hydroxydecanoyl-CoA <=> trans-Dec-2-enoyl-CoA + H2O (R04744, EC 4.2.1.17). Catalysed by enoyl-CoA hydratase: KGD84_26260.
(15) (S)-Hydroxydecanoyl-CoA <=> 3-Oxodecanoyl-CoA. Reaction R04743.
(16) 3-Oxodecanoyl-CoA <=> Octanoyl-CoA + Acetyl-CoA. Octanoyl-CoA + Acetyl-CoA <=> CoA + 3-Oxodecanoyl-CoA (R03778, EC 2.3.1.16). Catalysed by acetyl-CoA acyltransferase: KGD84_03875, KGD84_11215, KGD84_13135.
(17) Octanoyl-CoA => trans-Oct-2-enoyl-CoA. Octanoyl-CoA + FAD <=> trans-Oct-2-enoyl-CoA + FADH2 (R03777, EC 1.3.3.6, 1.3.8.7, 1.3.8.8). Catalysed by acyl-CoA oxidase: KGD84_09090; acyl-CoA dehydrogenase: KGD84_08685, KGD84_10740, KGD84_14065; long-chain-acyl-CoA dehydrogenase: KGD84_03860.
(18) trans-Oct-2-enoyl-CoA <=> (S)-3-Hydroxyoctanoyl-CoA. (S)-3-Hydroxyoctanoyl-CoA <=> trans-Oct-2-enoyl-CoA + H2O (R04746, EC 4.2.1.17). Catalysed by enoyl-CoA hydratase: KGD84_26260.
(19) (S)-3-Hydroxyoctanoyl-CoA <=> 3-Oxooctanoyl-CoA. Reaction R04745.
(20) 3-Oxooctanoyl-CoA <=> Hexanoyl-CoA + Acetyl-CoA. Hexanoyl-CoA + Acetyl-CoA <=> CoA + 3-Oxooctanoyl-CoA (R04747, EC 2.3.1.16). Catalysed by acetyl-CoA acyltransferase: KGD84_03875, KGD84_11215, KGD84_13135.
(21) Hexanoyl-CoA => trans-Hex-2-enoyl-CoA. Hexanoyl-CoA + FAD <=> trans-Hex-2-enoyl-CoA + FADH2 (R04751, EC 1.3.3.6, 1.3.8.7, 1.3.8.8). Catalysed by acyl-CoA oxidase: KGD84_09090; acyl-CoA dehydrogenase: KGD84_08685, KGD84_10740, KGD84_14065; long-chain-acyl-CoA dehydrogenase: KGD84_03860.
(22) trans-Hex-2-enoyl-CoA <=> (S)-Hydroxyhexanoyl-CoA. (S)-Hydroxyhexanoyl-CoA <=> trans-Hex-2-enoyl-CoA + H2O (R04749, EC 4.2.1.17). Catalysed by enoyl-CoA hydratase: KGD84_26260.
(23) (S)-Hydroxyhexanoyl-CoA <=> 3-Oxohexanoyl-CoA. Reaction R04748.
(24) 3-Oxohexanoyl-CoA <=> Butanoyl-CoA + Acetyl-CoA. Acetyl-CoA + Butanoyl-CoA <=> CoA + 3-Oxohexanoyl-CoA (R01177, EC 2.3.1.16, 2.3.1.9). Catalysed by acetyl-CoA C-acetyltransferase: KGD84_03875, KGD84_25695, KGD84_27345; acetyl-CoA acyltransferase: KGD84_03875, KGD84_11215, KGD84_13135.
(25) Butanoyl-CoA => Crotonoyl-CoA. Butanoyl-CoA + FAD <=> FADH2 + Crotonoyl-CoA (R01175, EC 1.3.3.6, 1.3.8.7). Catalysed by acyl-CoA oxidase: KGD84_09090; acyl-CoA dehydrogenase: KGD84_08685, KGD84_10740, KGD84_14065.
(26) Crotonoyl-CoA <=> (S)-3-Hydroxybutanoyl-CoA. (S)-3-Hydroxybutanoyl-CoA <=> Crotonoyl-CoA + H2O (R03026, EC 4.2.1.17). Catalysed by enoyl-CoA hydratase: KGD84_26260.
(27) (S)-3-Hydroxybutanoyl-CoA <=> Acetoacetyl-CoA. Reaction R01975.
(28) Acetoacetyl-CoA <=> Acetyl-CoA. 2 Acetyl-CoA <=> CoA + Acetoacetyl-CoA (R00238, EC 2.3.1.16, 2.3.1.9). Catalysed by acetyl-CoA C-acetyltransferase: KGD84_03875, KGD84_25695, KGD84_27345; acetyl-CoA acyltransferase: KGD84_03875, KGD84_11215, KGD84_13135.

[Further reactions]
- Hexadecanoic acid <=> Palmitoyl-CoA. ATP + Hexadecanoic acid + CoA <=> AMP + Palmitoyl-CoA + Diphosphate (R01280, EC 6.2.1.3). Catalysed by long-chain-fatty-acid---CoA ligase: KGD84_08315, KGD84_09515, KGD84_14075, KGD84_14790, KGD84_22830.
- Glutaryl-CoA => Crotonoyl-CoA. Glutaryl-CoA + FAD <=> FADH2 + Crotonoyl-CoA + CO2 (R02487, EC 1.3.8.6). Catalysed by glutaryl-CoA dehydrogenase: KGD84_23220.
- Primary alcohol <=> Aldehyde. Primary alcohol + NAD+ <=> Aldehyde + NADH + H+ (R00623, EC 1.1.1.1). Catalysed by S-(hydroxymethyl)glutathione dehydrogenase / alcohol dehydrogenase: KGD84_07335, KGD84_16565; alcohol dehydrogenase, propanol-preferring: KGD84_19300, KGD84_22055.
- Aldehyde <=> Fatty acid. Aldehyde + NAD+ + H2O <=> Fatty acid + NADH + H+ (R00631, EC 1.2.1.3). Catalysed by aldehyde dehydrogenase (NAD+): KGD84_07865, KGD84_08940, KGD84_13225, KGD84_14650.
- Fatty acid => alpha-Hydroxy fatty acid. [Reduced NADPH---hemoprotein reductase] + Fatty acid + Oxygen <=> alpha-Hydroxy fatty acid + [Oxidized NADPH---hemoprotein reductase] + H2O (R04121, EC 1.14.14.1). Catalysed by cytochrome P450 / NADPH-cytochrome P450 reductase: KGD84_16815.

[Modules complete in this genome]
- beta-Oxidation, acyl-CoA synthesis (M00086)
